Reuptake of GABA

Organism: Mus musculus
Source: Reactome R-MMU-888593; GO: gamma-aminobutyric acid reuptake (GO:0051936)

Inferred computationally, by protein orthology, from the curated human pathway; names of forms and residue numbers follow that pathway's proteins.

Evidence (PubMed): 19924586

Part of: GABA synthesis, release, reuptake and degradation

Steps (the source gives no order):

1. SLC6A12 (BGT-1)-mediated uptake of GABA and betaine
Reaction: ligands of SLC6A12 (BGT-1) [extracellular region] + 3 Na+ [extracellular region] + 2 Cl- [extracellular region] -> ligands of SLC6A12 (BGT-1) [cytosol] + 2 Cl- [cytosol] + 3 Na+ [cytosol]
Enzyme or catalyst: Slc6a12 [plasma membrane], amino acid transmembrane transporter activity
Where:
  ligands of SLC6A12 (BGT-1) = any of GABA, b-Ala, BET, DAB
  GABA = gamma-aminobutyric acid zwitterion
  b-Ala = beta-alanine zwitterion
  BET = glycine betaine
  DAB = L-2,4-diaminobutyric acid
Evidence (PubMed): 7589472, 10358010
Leads on, in another pathway, to: Loading of GABA into clathrin sculpted GABA transport vesicle lumen (in GABA synthesis, release, reuptake and degradation)

2. GAT1-3 mediate Na+/Cl- dependent GABA transport
Reaction: 2 Na+ [extracellular region] + GABA [extracellular region] + Cl- [extracellular region] -> GABA [cytosol] + Cl- [cytosol] + 2 Na+ [cytosol]
Enzyme or catalyst: SLC6A GABA transporters [plasma membrane], gamma-aminobutyric acid:sodium:chloride symporter activity
Where:
  SLC6A GABA transporters = any of SLC6A1, Slc6a11, Slc6a13
Evidence (PubMed): 7874447, 2387399, 10973981, 17502375
Leads on, in another pathway, to: Loading of GABA into clathrin sculpted GABA transport vesicle lumen (in GABA synthesis, release, reuptake and degradation); Vesicular inhibitory amino acid transport (in SLC-mediated transport of neurotransmitters)

Participating genes (4): Slc6a1, Slc6a11, Slc6a12, Slc6a13